Target: Galns
Organism: Rattus norvegicus (translated from human by orthology)
Evidence: text mining, prediction, high-throughput screens or automatic expansion of pathway diagrams; not curated as such by hand
Identifier: Q32KJ6
Protein name: N-acetylgalactosamine-6-sulfatase

Text-mined or predicted regulation:
Transcription factors without a cited paper, each regulates transcription of Galns: A0A8I5ZMQ8, Egr1, Zfp263 [PAZAR, DoRothEA confidence D]; Atf3, Max, Nfe2, Srebf1, Usf2 [ENCODE-proximal]; Nr2f1 [ReMap, DoRothEA confidence D]; Sp1, Tfap2a [RegNetwork, TRED, DoRothEA confidence D]